A KEGG organism pathway
Organism: Borreliella afzelii Tom3107 (Prokaryotes > Bacteria > Spirochaetota > Borreliella)
Projected from a reference pathway through KEGG orthologs, so not all of it need apply to this organism.

[Genes]
P612_02965: DNA polymerase III subunit alpha [K02337; EC 2.7.7.7]
P612_02365: DNA polymerase III subunits gamma and tau [K02343; EC 2.7.7.7]
P612_03940: DNA polymerase III subunit gamma/tau [K02343; EC 2.7.7.7]
P612_02310: DNA polymerase III subunit delta [K02340; EC 2.7.7.7]
P612_02220: DNA polymerase III subunit beta [K02338; EC 2.7.7.7]
P612_00545: DNA helicase [K02314; EC 5.6.2.3]
P612_03670: DNA primase [K02316; EC 2.7.7.101]
P612_00560: single-stranded DNA-binding protein [K03111]
rnhB (P612_00225): ribonuclease HII [K03470; EC 3.1.26.4]
P612_02790: DNA polymerase I [K02335; EC 2.7.7.7]
ligA (P612_02810): NAD-dependent DNA ligase LigA [K01972; EC 6.5.1.2]

This pathway is DNA replication - Borreliella afzelii Tom3107.
KEGG pathway baft03030
Class: Genetic Information Processing > Replication and repair
